Organism: Penicilliopsis zonata CBS 506.65. Proteins placed by automatic annotation (unreviewed entries).

Member: UDP-glucose--hexose-1-phosphate uridylyltransferase (EC 2.7.7.12). Genes: ASPZODRAFT_132937 (A0A1L9SI52)
  alpha-D-galactose 1-phosphate + UDP-alpha-D-glucose = alpha-D-glucose 1-phosphate + UDP-alpha-D-galactose [RHEA:13989]
Member: UDP-glucose 4-epimerase (EC 5.1.3.2). Genes: ASPZODRAFT_137955 (A0A1L9SUD7)
  UDP-alpha-D-glucose = UDP-alpha-D-galactose [RHEA:22168]

Pathway: galactose metabolism (carbohydrate metabolism) in Penicilliopsis zonata CBS 506.65.
